Organism: Cenchrus purpureus
Source: MapMan bin assignment (PLAZA 5.0)

Genes assigned to this bin (3):
- GWHGAORA016798
- GWHGAORA016805
- GWHGAORA053099

MapMan bin: RNA biosynthesis > RNA polymerase II-dependent transcription > transcription co-activation > MEDIATOR complex > head module > component MED6
Identifier: 15.3.4.4.1.1
Parent bin: RNA biosynthesis > RNA polymerase II-dependent transcription > transcription co-activation > MEDIATOR complex > head module
